(R)-pantothenate biosynthesis in Phaeobacter italicus

Class: Cofactor biosynthesis. Proteins placed by automatic annotation (unreviewed entries).

Sub-pathway: (R)-pantoate from 3-methyl-2-oxobutanoate
Step 1 of 2: 3-methyl-2-oxobutanoate hydroxymethyltransferase (EC 2.1.2.11). Genes: panB (NIT7321_03049, A0A0H5D4Q7)
  (6R)-5,10-methylene-5,6,7,8-tetrahydrofolate + 3-methyl-2-oxobutanoate + H2O = 2-dehydropantoate + (6S)-5,6,7,8-tetrahydrofolate [RHEA:11824]

Sub-pathway: (R)-pantothenate from (R)-pantoate and beta-alanine
Step 1 of 1: pantoate--beta-alanine ligase (AMP-forming) (EC 6.3.2.1). Genes: panC (NIT7321_03050, A0A0H5D654)
  (R)-pantoate + beta-alanine + ATP = (R)-pantothenate + AMP + diphosphate + H(+) [RHEA:10912]
